AGORA2 Bacillus clausii KSM K16: Glycolysis/gluconeogenesis
Organism: Bacillus clausii KSM K16
30 reactions and 50 genes.

1. 6-phospho-beta-glucosidase, EC 3.2.1.86
   H2O + Salicin 6-phosphate → 2-(Hydroxymethyl)phenol + D-Glucose 6-phosphate  (cytosol)
   Genes: g.2880.peg.3260 or g.2880.peg.4205 or g.2880.peg.3121 or g.2880.peg.3704 or g.2880.peg.2232

2. alpha-D-Glucose 6-phosphate ketol-isomerase, EC 5.3.1.9
   D-Glucose 6-phosphate ⇌ beta-D-glucose 6-phosphate  (cytosol)
   Genes: g.2880.peg.2543

3. beta-D-Glucose 6-phosphate ketol-isomerase, EC 5.3.1.9
   beta-D-glucose 6-phosphate ⇌ D-Fructose 6-phosphate  (cytosol)
   Genes: g.2880.peg.2543

4. Phosphofructokinase, EC 2.7.1.11
   ATP + D-Fructose 6-phosphate → ADP + D-Fructose 1,6-bisphosphate + H+  (cytosol)
   Genes: 66692.6.2898_22.peg or 66692.6.3732_22.peg

5. Fructose-Bisphosphate Aldolase, EC 4.1.2.13
   D-Fructose 1,6-bisphosphate ⇌ Dihydroxyacetone phosphate + Glyceraldehyde 3-phosphate  (cytosol)
   Genes: 66692.6.3405_5.peg or 66692.6.3802_5.peg or 66692.6.4132_5.peg

6. Triose-Phosphate Isomerase, EC 5.3.1.1
   Dihydroxyacetone phosphate ⇌ Glyceraldehyde 3-phosphate  (cytosol)
   Genes: 66692.6.3221_45.peg

7. Glyceraldehyde-3-Phosphate Dehydrogenase, EC 1.2.1.12, 1.2.1.59
   Glyceraldehyde 3-phosphate + NAD+ + phosphate ⇌ 3-Phospho-D-glyceroyl phosphate + H+ + NADH  (cytosol)

8. Acylphosphatase, EC 3.6.1.7
   3-Phospho-D-glyceroyl phosphate + H2O → 3-Phospho-D-glycerate + H+ + phosphate  (cytosol)
   Genes: g.2880.peg.1076

9. Phosphoglycerate Kinase, EC 2.7.2.3
   3-Phospho-D-glycerate + ATP ⇌ 3-Phospho-D-glyceroyl phosphate + ADP  (cytosol)
   Genes: 66692.6.3222_30.peg

10. Diphosphoglyceromutase, EC 5.4.2.4
   3-Phospho-D-glyceroyl phosphate ⇌ 2,3-bisphosphonato-D-glycerate(5-) + H+  (cytosol)
   Genes: g.2880.peg.355

11. Phosphoglycerate Mutase, EC 5.4.2.1, 5.4.2.11, 5.4.2.12
   D-Glycerate 2-phosphate ⇌ 3-Phospho-D-glycerate  (cytosol)
   Genes: 66692.6.1381_33.peg or 66692.6.3220_34.peg

12. Fructose-Bisphosphatase, EC 3.1.3.11
   D-Fructose 1,6-bisphosphate + H2O → D-Fructose 6-phosphate + phosphate  (cytosol)
   Genes: 66692.6.3842_10.peg or 66692.6.4129_10.peg

13. Glucose-6-Phosphate Isomerase, EC 5.3.1.9
   D-Glucose 6-phosphate ⇌ D-Fructose 6-phosphate  (cytosol)
   Genes: 66692.6.3102_27.peg

14. Salicin 6 phosphate glucohydrolase, EC 3.2.1.86
   H2O + Salicin 6-phosphate → 2-(Hydroxymethyl)phenol + beta-D-glucose 6-phosphate  (cytosol)
   Genes: (g.2880.peg.4205 or g.2880.peg.3260 or g.2880.peg.2232 or g.2880.peg.3704 or g.2880.peg.3121) or (g.2880.peg.4205 or g.2880.peg.3260 or g.2880.peg.3121 or g.2880.peg.3704 or g.2880.peg.2232)

15. Arbutin 6-phosphate glucohydrolase, EC 3.2.1.86
   Arbutin 6-phosphate + H2O → D-Glucose 6-phosphate + Hydroquinone  (cytosol)
   Genes: g.2880.peg.4205 or g.2880.peg.3260 or g.2880.peg.3704 or g.2880.peg.3121 or g.2880.peg.2232

16. Arbutin 6-phosphate glucohydrolase, EC 3.2.1.86
   Arbutin 6-phosphate + H2O → beta-D-glucose 6-phosphate + Hydroquinone  (cytosol)
   Genes: (g.2880.peg.3121 or g.2880.peg.3704 or g.2880.peg.2232 or g.2880.peg.3260 or g.2880.peg.4205) or (g.2880.peg.3121 or g.2880.peg.3704 or g.2880.peg.2232 or g.2880.peg.3260 or g.2880.peg.4205)

17. alcohol dehydrogenase (ethanol), EC 1.1.1.1, 1.1.1.71
   Ethanol + NAD+ ⇌ Acetaldehyde + H+ + NADH  (cytosol)
   Genes: (g.2880.peg.1205 or g.2880.peg.2810 or g.2880.peg.2081 or g.2880.peg.3330 or g.2880.peg.3967) or (g.2880.peg.3967 or g.2880.peg.3330 or g.2880.peg.2081 or g.2880.peg.2810 or g.2880.peg.1205)

18. Aldehyde Dehydrogenase (Acetaldehyde, NAD), EC 1.2.1.3, 1.2.1.5
   Acetaldehyde + H2O + NAD+ → Acetate + 2 H+ + NADH  (cytosol)
   Genes: g.2880.peg.1570 or g.2880.peg.1397 or g.2880.peg.3347 or g.2880.peg.593 or g.2880.peg.3398

19. Acetyl Coenzyme A Synthetase, EC 6.2.1.1
   Acetate + ATP + CoA → Acetyl-CoA + AMP + Diphosphate  (cytosol)
   Genes: g.2880.peg.2994

20. pyruvate dehydrogenase (dihydrolipoamide) reversible, EC 2.3.1.12
   S-Acetyldihydrolipoamide + CoA ⇌ Acetyl-CoA + dihydrolipoamide  (cytosol)
   Genes: g.2880.peg.1766 or g.2880.peg.2086

21. pyruvate dehydrogenase (dihydrolipoamide dehydrogenase), EC 1.8.1.4
   dihydrolipoamide + NAD+ → H+ + lipoamide + NADH  (cytosol)
   Genes: g.2880.peg.1446 or g.2880.peg.1821 or g.2880.peg.2616

22. aldehyde dehydrogenase D glyceraldehyde NAD
   D-Glyceraldehyde + H2O + NAD+ → D-glycerate + 2 H+ + NADH  (cytosol)
   Genes: g.2880.peg.593 or g.2880.peg.3398 or g.2880.peg.1570 or g.2880.peg.1397 or g.2880.peg.3347

23. 6-phospho-beta-glucosidase, EC 3.2.1.86
   6-Phospho-beta-D-glucosyl-(1,4)-D-glucose + H2O → D-Glucose 6-phosphate + D-glucose  (cytosol)
   Genes: (g.2880.peg.4205 or g.2880.peg.3260 or g.2880.peg.2232 or g.2880.peg.3704 or g.2880.peg.3121) or (g.2880.peg.2232 or g.2880.peg.3704 or g.2880.peg.3121 or g.2880.peg.3260 or g.2880.peg.4205)

24. Hexokinase (D-Glucose:ATP), EC 2.7.1.1, 2.7.1.2
   ATP + D-glucose → ADP + D-Glucose 6-phosphate + H+  (cytosol)
   Genes: 66692.3.peg.1679

25. Enolase, EC 4.2.1.11
   D-Glycerate 2-phosphate ⇌ H2O + Phosphoenolpyruvate  (cytosol)
   Genes: 66692.6.3219_3.peg

26. Pyruvate Kinase, EC 2.7.1.40
   ADP + H+ + Phosphoenolpyruvate → ATP + Pyruvate  (cytosol)
   Genes: 66692.6.2897_36.peg

27. L-Lactate Dehydrogenase, EC 1.1.1.27
   L-lactate + NAD+ ⇌ H+ + NADH + Pyruvate  (cytosol)
   Genes: g.2880.peg.2809 or g.2880.peg.2809

28. fructose-1-phosphate kinase, EC 2.7.1.56
   ATP + D-Fructose 1-phosphate → ADP + D-Fructose 1,6-bisphosphate + H+  (cytosol)
   Genes: 66692.3.peg.3553 or 66692.3.peg.938

29. ATPD-glucose 6-phosphotransferase, EC 2.7.1.1
   ATP + beta D-glucose → ADP + beta-D-glucose 6-phosphate + H+  (cytosol)
   Genes: g.2880.peg.885

30. Phosphofructokinase, EC 2.7.1.11
   ATP + D-Tagatose 6-phosphate → ADP + H+ + D-Tagatose 1,6-biphosphate  (cytosol)
   Genes: ((g.2880.peg.965 or g.2880.peg.2910 or g.2880.peg.3964) and (g.2880.peg.2910 or g.2880.peg.3964)) or (g.2880.peg.3788 or g.2880.peg.2974) or g.2880.peg.2168 or g.2880.peg.2008